AGORA2 Curtobacterium flaccumfaciens MEB126: Cholesterol metabolism
Organism: Curtobacterium flaccumfaciens MEB126
3 reactions and 3 genes.

- Dimethylallyl diphosphate + Isopentenyl diphosphate → Geranyl diphosphate + Diphosphate in the cytosol. Dimethylallyltranstransferase (EC 2.5.1.1), encoded by (Curtobacterium_flaccumfaciens_MEB126__.RAST.CDS.2302 or Curtobacterium_flaccumfaciens_MEB126__.RAST.CDS.557) and unknown genes.
- Geranyl diphosphate + Isopentenyl diphosphate → Farnesyl diphosphate + Diphosphate in the cytosol. Geranyltranstransferase (EC 2.5.1.10), encoded by Curtobacterium_flaccumfaciens_MEB126__.RAST.CDS.1269 or unknown genes and (Curtobacterium_flaccumfaciens_MEB126__.RAST.CDS.2302 or Curtobacterium_flaccumfaciens_MEB126__.RAST.CDS.557)).
- Farnesyl diphosphate + Isopentenyl diphosphate → 2-trans,6-trans,10-trans-geranylgeranyl diphosphate(3-) + Diphosphate in the cytosol. Farnesyltranstransferase (EC 2.5.1.29), encoded by Curtobacterium_flaccumfaciens_MEB126__.RAST.CDS.1269 or (Curtobacterium_flaccumfaciens_MEB126__.RAST.CDS.557 or Curtobacterium_flaccumfaciens_MEB126__.RAST.CDS.2302).

Genes: Curtobacterium_flaccumfaciens_MEB126__.RAST.CDS.2302, Curtobacterium_flaccumfaciens_MEB126__.RAST.CDS.557, Curtobacterium_flaccumfaciens_MEB126__.RAST.CDS.1269